Protoheme biosynthesis in Pseudozobellia thermophila

Class: Porphyrin-containing compound metabolism. Proteins placed by automatic annotation (unreviewed entries).

Sub-pathway: protoheme from protoporphyrin-IX
Step 1 of 1: protoporphyrin ferrochelatase (EC 4.98.1.1); coproporphyrin ferrochelatase (EC 4.99.1.9). Genes: hemH (SAMN04488513_101581, A0A1M6BYM8)
  heme b + 2 H(+) = protoporphyrin IX + Fe(2+) [RHEA:22584]
  Fe-coproporphyrin III + 2 H(+) = coproporphyrin III + Fe(2+) [RHEA:49572]
